Cell cycle organisation > mitosis and meiosis > chromosome segregation > prospindle assembly factor (TPX2)
Capsicum annuum, MapMan bin assignment (PLAZA 5.0)

Identifier: 13.3.2.1
Parent bin: Cell cycle organisation > mitosis and meiosis > chromosome segregation

Genes assigned to this bin (11):
- CAN.G1110.1
- CAN.G1509.1
- CAN.G1972.1
- CAN.G2022.1
- CAN.G209.29
- CAN.G397.44
- CAN.G397.59
- CAN.G492.1
- CAN.G532.80
- CAN.G7551.1
- CAN.G988.4
